Menaquinone biosynthesis in Pollutimonas thiosulfatoxidans

Class: Quinol/quinone metabolism. Proteins placed by automatic annotation (unreviewed entries).

Sub-pathway: menaquinol from 1,4-dihydroxy-2-naphthoate
Step 2 of 2: demethylmenaquinone methyltransferase (EC 2.1.1.163); 2-methoxy-6-polyprenyl-1,4-benzoquinol methylase (EC 2.1.1.201). Genes: ubiE (CKA81_16050, A0A410GFZ8)
  a 2-demethylmenaquinol + S-adenosyl-L-methionine = a menaquinol + S-adenosyl-L-homocysteine + H(+) [RHEA:42640]
  a 2-methoxy-6-(all-trans-polyprenyl)benzene-1,4-diol + S-adenosyl-L-methionine = a 5-methoxy-2-methyl-3-(all-trans-polyprenyl)benzene-1,4-diol + S-adenosyl-L-homocysteine + H(+) [RHEA:28286]
